Calvin cycle in Leptolyngbya iicbica LK

Class: Carbohydrate biosynthesis. Proteins placed by automatic annotation (unreviewed entries).

Member: fructose-bisphosphatase (EC 3.1.3.11); sedoheptulose-bisphosphatase (EC 3.1.3.37). Genes: glpX (DYY88_22185, A0A4Q7DZP3)
  beta-D-fructose 1,6-bisphosphate + H2O = beta-D-fructose 6-phosphate + phosphate [RHEA:11064]
  D-sedoheptulose 1,7-bisphosphate + H2O = D-sedoheptulose 7-phosphate + phosphate [RHEA:17461]
